Glycerol degradation via glycerol kinase pathway in Litoreibacter ascidiaceicola

Class: Polyol metabolism. Proteins placed by automatic annotation (unreviewed entries).

Sub-pathway: sn-glycerol 3-phosphate from glycerol
Step 1 of 1: glycerol kinase (EC 2.7.1.30). Genes: glpK (SAMN05444273_107105, A0A1M5CFR6)
  glycerol + ATP = sn-glycerol 3-phosphate + ADP + H(+) [RHEA:21644]
